Organism: Pseudidiomarina atlantica. Proteins placed by automatic annotation (unreviewed entries).

Other members. Genes: lspA (IDAT_08550, A0A094IMN8), lspA (IDAT_09990, A0A094L144)

Pathway: lipoprotein biosynthesis (signal peptide cleavage) (protein modification) in Pseudidiomarina atlantica.
